L-arabinan degradation in Leeuwenhoekiella polynyae

Class: Glycan metabolism. Proteins placed by automatic annotation (unreviewed entries).

Other members. Genes: DSM02_2222 (A0A4Q0P466)
